Organism: Gracilariopsis chorda. Proteins placed by automatic annotation (unreviewed entries).

Other members. Genes: BWQ96_09532 (A0A2V3II00)

Pathway: L-lysine degradation via saccharopine pathway (amino-acid degradation) in Gracilariopsis chorda.
